N(7)-methylguanine-tRNA biosynthesis in Streptomyces venezuelae

Class: tRNA modification. Proteins placed by automatic annotation (unreviewed entries).

Member: tRNA (guanine(46)-N(7))-methyltransferase (EC 2.1.1.33). Genes: trmB (DEJ47_18050, A0A5P2BDM3)
  guanosine(46) in tRNA + S-adenosyl-L-methionine = N(7)-methylguanosine(46) in tRNA + S-adenosyl-L-homocysteine [RHEA:42708]
